A KEGG organism pathway
Organism: Streptomyces bathyalis (Prokaryotes > Bacteria > Actinomycetota > Streptomyces)
Genes are placed on KEGG's reference pathway by orthology. The organism may not use every step.

Reaction sequence 1
Step 1: beta-D-Glucose 6-phosphate => D-Glucono-1,5-lactone 6-phosphate. beta-D-Glucose 6-phosphate + NADP+ <=> D-Glucono-1,5-lactone 6-phosphate + NADPH + H+ (R02736, EC 1.1.1.363, 1.1.1.49). Catalysed by glucose-6-phosphate 1-dehydrogenase: G4Z16_26990. Alternatively: beta-D-Glucose 6-phosphate + NAD+ <=> D-Glucono-1,5-lactone 6-phosphate + NADH + H+ (R10907, EC 1.1.1.363). Catalysed by glucose-6-phosphate 1-dehydrogenase: G4Z16_26990.
Step 2: D-Glucono-1,5-lactone 6-phosphate => 6-Phospho-D-gluconate. D-Glucono-1,5-lactone 6-phosphate + H2O <=> 6-Phospho-D-gluconate (R02035, EC 3.1.1.31). Catalysed by 6-phosphogluconolactonase: pgl (G4Z16_26980).
Step 3: 6-Phospho-D-gluconate => D-Ribulose 5-phosphate. 6-Phospho-D-gluconate + NADP+ <=> D-Ribulose 5-phosphate + CO2 + NADPH + H+ (R01528, EC 1.1.1.44). Catalysed by 6-phosphogluconate dehydrogenase: gnd (G4Z16_16200), gndA (G4Z16_31170). Alternatively: 6-Phospho-D-gluconate + NAD+ <=> D-Ribulose 5-phosphate + CO2 + NADH + H+ (R10221, EC 1.1.1.343). Catalysed by 6-phosphogluconate dehydrogenase: gnd, gndA.
Step 4: D-Ribulose 5-phosphate <=> D-Xylulose 5-phosphate (R01529, EC 5.1.3.1). Catalysed by ribulose-phosphate 3-epimerase: rpe (G4Z16_29600).
Step 5: From the product of step 3: D-Ribulose 5-phosphate <=> D-Ribose 5-phosphate. D-Ribose 5-phosphate <=> D-Ribulose 5-phosphate (R01056, EC 5.3.1.6). Catalysed by ribose 5-phosphate isomerase B: G4Z16_23300.
Step 6: D-Ribose 5-phosphate + D-Xylulose 5-phosphate <=> Sedoheptulose 7-phosphate + D-Glyceraldehyde 3-phosphate. Sedoheptulose 7-phosphate + D-Glyceraldehyde 3-phosphate <=> D-Ribose 5-phosphate + D-Xylulose 5-phosphate (R01641, EC 2.2.1.1). Catalysed by transketolase: G4Z16_27000.
Step 7: Sedoheptulose 7-phosphate + D-Glyceraldehyde 3-phosphate <=> D-Erythrose 4-phosphate + D-Fructose 6-phosphate (R08575, EC 2.2.1.2). Catalysed by transaldolase: tal (G4Z16_26995), tal (G4Z16_30425).
Step 8: D-Erythrose 4-phosphate + D-Xylulose 5-phosphate <=> D-Fructose 6-phosphate + D-Glyceraldehyde 3-phosphate. D-Fructose 6-phosphate + D-Glyceraldehyde 3-phosphate <=> D-Erythrose 4-phosphate + D-Xylulose 5-phosphate (R01067, EC 2.2.1.1). Catalysed by transketolase: G4Z16_27000.
Step 9: D-Fructose 6-phosphate <=> alpha-D-Glucose 6-phosphate. alpha-D-Glucose 6-phosphate <=> D-Fructose 6-phosphate (R13199, EC 5.3.1.9). Catalysed by glucose-6-phosphate isomerase: pgi (G4Z16_26970).
Step 10: alpha-D-Glucose 6-phosphate <=> beta-D-Glucose 6-phosphate (R02739, EC 5.3.1.9). Catalysed by glucose-6-phosphate isomerase: pgi.

Reaction sequence 2 (genes listed for only part of it)
Step 1: D-Ribulose 5-phosphate + Formaldehyde <=> D-arabino-Hex-3-ulose 6-phosphate. Reaction R05338. No gene is listed for this step.
Step 2: D-arabino-Hex-3-ulose 6-phosphate <=> D-Fructose 6-phosphate. Reaction R05339. No gene is listed for this step.
Step 3: D-Fructose 6-phosphate => D-Fructose 1,6-bisphosphate. ATP + D-Fructose 6-phosphate <=> ADP + D-Fructose 1,6-bisphosphate (R00756, EC 2.7.1.11). Catalysed by ATP-dependent phosphofructokinase / diphosphate-dependent phosphofructokinase: G4Z16_08810, G4Z16_26050.
Step 4: D-Fructose 1,6-bisphosphate <=> D-Glyceraldehyde 3-phosphate. D-Fructose 1,6-bisphosphate <=> Glycerone phosphate + D-Glyceraldehyde 3-phosphate (R01068, EC 4.1.2.13). Catalysed by fructose-bisphosphate aldolase, class II: G4Z16_03690, fbaA (G4Z16_17520).

Further reactions
  2-Dehydro-3-deoxy-6-phospho-D-gluconate <=> D-Glyceraldehyde 3-phosphate + Pyruvate (R05605, EC 4.1.2.14). Catalysed by 2-dehydro-3-deoxyphosphogluconate aldolase / (4S)-4-hydroxy-2-oxoglutarate aldolase: G4Z16_05090, eda (G4Z16_24850).
  D-Ribose 5-phosphate <=> 5-Phospho-alpha-D-ribose 1-diphosphate. ATP + D-Ribose 5-phosphate <=> AMP + 5-Phospho-alpha-D-ribose 1-diphosphate (R01049, EC 2.7.6.1). Catalysed by ribose-phosphate pyrophosphokinase: G4Z16_20950.
  D-Glyceraldehyde => D-Glycerate. D-Glyceraldehyde + H2O + Oxidized ferredoxin <=> D-Glycerate + H+ + Reduced ferredoxin (R08571, EC 1.2.7.5). Catalysed by aldehyde:ferredoxin oxidoreductase: G4Z16_04355.
  2-Dehydro-3-deoxy-D-gluconate => 2-Dehydro-3-deoxy-6-phospho-D-gluconate. ATP + 2-Dehydro-3-deoxy-D-gluconate <=> ADP + 2-Dehydro-3-deoxy-6-phospho-D-gluconate (R01541, EC 2.7.1.45). Catalysed by 2-dehydro-3-deoxygluconokinase: G4Z16_01160, G4Z16_05095, G4Z16_10850.
  D-Xylulose 5-phosphate => D-Glyceraldehyde 3-phosphate. D-Xylulose 5-phosphate + Orthophosphate <=> Acetyl phosphate + D-Glyceraldehyde 3-phosphate + H2O (R01621, EC 4.1.2.9). Catalysed by xylulose-5-phosphate/fructose-6-phosphate phosphoketolase: G4Z16_30370.
  D-Fructose 6-phosphate <=> D-Fructose 1,6-bisphosphate. Diphosphate + D-Fructose 6-phosphate <=> Orthophosphate + D-Fructose 1,6-bisphosphate (R00764, EC 2.7.1.90). Catalysed by ATP-dependent phosphofructokinase / diphosphate-dependent phosphofructokinase: G4Z16_08810, G4Z16_26050.
  D-Fructose 1,6-bisphosphate => D-Fructose 6-phosphate. D-Fructose 1,6-bisphosphate + H2O <=> D-Fructose 6-phosphate + Orthophosphate (R00762, EC 3.1.3.11). Catalysed by fructose-1,6-bisphosphatase II: glpX (G4Z16_10620).
  alpha-D-Glucose 6-phosphate <=> beta-D-Fructose 6-phosphate (R02740, EC 5.3.1.9). Catalysed by glucose-6-phosphate isomerase: pgi.
  D-Gluconic acid => 6-Phospho-D-gluconate. ATP + D-Gluconic acid <=> ADP + 6-Phospho-D-gluconate (R01737, EC 2.7.1.12). Catalysed by gluconokinase: G4Z16_11370, G4Z16_28025.
  D-Ribose <=> D-Ribose 5-phosphate. ATP + D-Ribose <=> ADP + D-Ribose 5-phosphate (R01051, EC 2.7.1.15). Catalysed by ribokinase: G4Z16_26570.
  alpha-D-Ribose 1-phosphate <=> D-Ribose 5-phosphate (R01057, EC 5.4.2.7). Catalysed by phosphopentomutase: G4Z16_07940.
  2-Deoxy-D-ribose 1-phosphate <=> 2-Deoxy-D-ribose 5-phosphate (R02749, EC 5.4.2.7). Catalysed by phosphopentomutase: G4Z16_07940.
  2-Deoxy-D-ribose 5-phosphate <=> D-Glyceraldehyde 3-phosphate. 2-Deoxy-D-ribose 5-phosphate <=> D-Glyceraldehyde 3-phosphate + Acetaldehyde (R01066, EC 4.1.2.4). Catalysed by deoxyribose-phosphate aldolase: deoC (G4Z16_11190).
  Deoxyribose <=> 2-Deoxy-D-ribose 5-phosphate. 2-Deoxy-D-ribose 5-phosphate + ADP <=> Deoxyribose + ATP (R02750, EC 2.7.1.15). Catalysed by ribokinase: G4Z16_26570.

The pathway described above: Pentose phosphate pathway - Streptomyces bathyalis
KEGG pathway sbat00030
Class: Metabolism > Carbohydrate metabolism

Modules complete in this genome
  Pentose phosphate pathway (Pentose phosphate cycle) (M00004)
  PRPP biosynthesis, ribose-5P => PRPP (M00005)
  Pentose phosphate pathway, oxidative phase, glucose-6P => ribulose-5P (M00006)
  Pentose phosphate pathway, non-oxidative phase, fructose-6P => ribose-5P (M00007)
